Prupe.5G106700 targets
Prunus persica, PlantRegMap

Method: promoter motif matches that lie in conserved elements or pass the FunTFBS conservation filter

Targets with a functional binding site (FunTFBS) (18):
Prupe.1G113900, Prupe.2G317300, Prupe.1G204700, Prupe.1G575400, Prupe.6G113300, Prupe.1G489000, Prupe.3G006100, Prupe.5G125500, Prupe.8G209700, Prupe.3G053100, Prupe.3G062500, Prupe.4G286700, Prupe.3G257600, Prupe.2G194900, Prupe.8G068300, Prupe.7G000400, Prupe.3G218700, Prupe.1G071400

Targets with a motif in a conserved element (30):
Prupe.3G171100, Prupe.5G117300, Prupe.6G029300, Prupe.2G080100, Prupe.5G193200, Prupe.6G305100, Prupe.6G169600, Prupe.6G210600, Prupe.5G106700, Prupe.8G110600, Prupe.2G316700, Prupe.4G089400, Prupe.2G287100, Prupe.3G052300, Prupe.7G021700, Prupe.8G060300, Prupe.2G313000, Prupe.1G087000, Prupe.1G078400, Prupe.2G058000, Prupe.3G228300, Prupe.3G104500, Prupe.6G127800, Prupe.2G113300, Prupe.5G231200,
Prupe.1G204600, Prupe.4G120100, Prupe.2G316800, Prupe.6G078500, Prupe.5G198700
